Valine, leucine and isoleucine degradation in Nocardia lijiangensis NBRC 108240
Subsystem of EMBL GEMs Nocardia lijiangensis NBRC 108240, a genome-scale metabolic model of Nocardia lijiangensis NBRC 108240. It holds 5 reactions and 4 genes.
The model file names no subsystems; reactions are grouped by the subsystem or pathway that their identifiers have in BiGG, VMH, KEGG or MetaCyc, so a group may be only a fragment of its pathway.

- H2O + 2-Methylprop-2-enoyl-CoA -> (S)-3-Hydroxyisobutyryl-CoA in the cytosol. 3-hydroxyacyl-CoA dehydratase (3-hydroxyisobutyryl-CoA) (mitochondria) (EC 4.2.1.17), no gene assigned.
- H2O + Trans-2-Methylbut-2-enoyl-CoA <-> (S)-3-Hydroxy-2-methylbutyryl-CoA in the cytosol. 2 Methylprop 2 enoyl CoA  2 Methylbut 2 enoyl CoA (EC 4.2.1.17), encoded by WP_067842521.1 or WP_067846160.1.
- NAD+ + (S)-3-Hydroxy-2-methylbutyryl-CoA <-> H+ + NADH + 2-Methyl-3-acetoacetyl-CoA in the cytosol. 3 hydroxyacyl CoA dehydrogenase  2 Methylacetoacetyl CoA (EC 1.1.1.35), no gene assigned.
- CoA + 2-Methyl-3-acetoacetyl-CoA -> Acetyl-CoA + Propanoyl-CoA in the cytosol. 2-Methylacetyl-CoA thiolase (EC 2.3.1.9), encoded by WP_067835581.1 or WP_067835782.1.
- (S)-3-Methyl-2-oxopentanoate + CoA + NAD+ -> CO2 + NADH + 2-Methylbutanoyl-CoA in the cytosol. 2-oxoisovalerate dehydrogenase (acylating; 3-methyl-2-oxopentanoate) (EC 1.2.1.25), no gene assigned.

Genes: WP_067842521.1, WP_067846160.1, WP_067835581.1, WP_067835782.1